A KEGG organism pathway
Organism: Haemophilus parainfluenzae (Prokaryotes > Bacteria > other Gammaproteobacteria > Haemophilus)
Derived from the reference map by orthology, which does not show that the pathway is active here.

## Reaction sequence 1
1. Acetyl-CoA <=> Acetyl phosphate. Acetyl-CoA + Orthophosphate <=> CoA + Acetyl phosphate (R00230, EC 2.3.1.8). Catalysed by phosphate acetyltransferase: PARA_17250.
2. Acetyl phosphate <=> Acetate. ATP + Acetate <=> ADP + Acetyl phosphate (R00315, EC 2.7.2.1). Catalysed by acetate kinase: PARA_17240.

This pathway is Taurine and hypotaurine metabolism - Haemophilus parainfluenzae.
KEGG pathway hpr00430
Class: Metabolism > Metabolism of other amino acids

## Modules complete in this genome
- Phosphate acetyltransferase-acetate kinase pathway, acetyl-CoA => acetate (M00579)
